UDP-alpha-D-xylose biosynthesis in Rhizobium esperanzae

Class: Nucleotide-sugar biosynthesis. Proteins placed by automatic annotation (unreviewed entries).

Other members. Genes: GGE15_005549 (A0A7W6UQ34), GGE15_001527 (A0A7W6XUB3), GGE15_002419 (A0A7W6XV97)
